Organism: Pampusana beccarii. Proteins placed by automatic annotation (unreviewed entries).

Member: NADP-retinol dehydrogenase (EC 1.1.1.300). Genes: Rdh10 (ALOBEC_R08197, A0A7L4G7D2)
  all-trans-retinol + NADP(+) = all-trans-retinal + NADPH + H(+) [RHEA:25033]

Pathway: retinol metabolism (cofactor metabolism) in Pampusana beccarii.
